Pathway: C5-Branched dibasic acid metabolism - Bordetella sp. H567
KEGG pathway boh00660
Organism: Bordetella sp. H567 (Prokaryotes > Bacteria > Betaproteobacteria > Bordetella)
The steps and any description are KEGG's general ones. This genome's genes are matched to them by orthology.
Class: Metabolism > Carbohydrate metabolism

Isoleucine biosynthesis, pyruvate => 2-oxobutanoate (module M00535, partly present)
(1) Pyruvate => (R)-2-Methylmalate. Reaction R07399. No gene is listed for this step.
(2) (R)-2-Methylmalate <=> 2-Methylmaleate. (R)-2-Methylmalate <=> 2-Methylmaleate + H2O (R03896, EC 4.2.1.35). Catalysed by 3-isopropylmalate/(R)-2-methylmalate dehydratase large subunit: AKI39_01170, AKI39_02035, AKI39_06400, AKI39_07065, AKI39_09060, AKI39_11345, AKI39_19110, AKI39_20935, AKI39_22230; 3-isopropylmalate/(R)-2-methylmalate dehydratase small subunit: AKI39_01165, AKI39_02040, AKI39_06405, AKI39_07070, AKI39_09065, AKI39_20930, AKI39_22225.
(3) 2-Methylmaleate <=> D-erythro-3-Methylmalate. 2-Methylmaleate + H2O <=> D-erythro-3-Methylmalate (R03898, EC 4.2.1.35). Catalysed by 3-isopropylmalate/(R)-2-methylmalate dehydratase large subunit: AKI39_01170, AKI39_02035, AKI39_06400, AKI39_07065, AKI39_09060, AKI39_11345, AKI39_19110, AKI39_20935, AKI39_22230; 3-isopropylmalate/(R)-2-methylmalate dehydratase small subunit: AKI39_01165, AKI39_02040, AKI39_06405, AKI39_07070, AKI39_09065, AKI39_20930, AKI39_22225.
(4) D-erythro-3-Methylmalate <=> 2-Oxobutanoate. 2-Oxobutanoate + CO2 + NADH + H+ <=> D-erythro-3-Methylmalate + NAD+ (R00994, EC 1.1.1.85). Catalysed by 3-isopropylmalate dehydrogenase: AKI39_02045, AKI39_09070, AKI39_11195, AKI39_18130, AKI39_22220.

Further reactions
  Pyruvate => Parapyruvate. Parapyruvate <=> 2 Pyruvate (R00008, EC 4.1.3.17). Catalysed by 4-hydroxy-4-methyl-2-oxoglutarate aldolase: AKI39_11030.
  Pyruvate => (S)-2-Acetolactate. (S)-2-Acetolactate + CO2 <=> 2 Pyruvate (R00226, EC 2.2.1.6). Catalysed by acetolactate synthase I/II/III large subunit: AKI39_00900, AKI39_04595, AKI39_05060, AKI39_08385, AKI39_18490, AKI39_19575; acetolactate synthase I/III small subunit: AKI39_18485.
  Propanoyl-CoA + Glyoxylate <=> L-erythro-3-Methylmalyl-CoA (R00934, EC 4.1.3.24). Catalysed by malyl-CoA/(S)-citramalyl-CoA lyase: AKI39_23800.
  Itaconate <=> Itaconyl-CoA. ATP + Itaconate + CoA <=> ADP + Orthophosphate + Itaconyl-CoA (R02404, EC 6.2.1.5). Catalysed by succinyl-CoA synthetase alpha subunit: AKI39_08900, AKI39_23865; succinyl-CoA synthetase beta subunit: sucC (AKI39_08895).
  Itaconyl-CoA <=> Itaconate. Succinyl-CoA + Itaconate <=> Succinate + Itaconyl-CoA (R02407, EC 2.8.3.-). Catalysed by itaconate CoA-transferase: AKI39_00035, AKI39_05275.
  (3S)-Citramalyl-CoA <=> Pyruvate. (3S)-Citramalyl-CoA <=> Acetyl-CoA + Pyruvate (R00237, EC 4.1.3.25). Catalysed by malyl-CoA/(S)-citramalyl-CoA lyase: AKI39_23800.
  (3S)-Citramalyl-CoA <=> Itaconyl-CoA. (3S)-Citramalyl-CoA <=> Itaconyl-CoA + H2O (R02491, EC 4.2.1.56). Catalysed by itaconyl-CoA hydratase: AKI39_05280.
  (S)-2-Methylmalate <=> (3S)-Citramalyl-CoA. Succinyl-CoA + (S)-2-Methylmalate <=> Succinate + (3S)-Citramalyl-CoA (R03154, EC 2.8.3.22). Catalysed by itaconate CoA-transferase: AKI39_00035, AKI39_05275.
  L-threo-3-Methylaspartate => Mesaconate. L-threo-3-Methylaspartate <=> Mesaconate + Ammonia (R03696, EC 4.3.1.2). Catalysed by methylaspartate ammonia-lyase: AKI39_19475.
